CRISPR-Cas system in Saccharolobus solfataricus P2

Genome GCF_000007005.1 (Crenarchaeota); 19 of 46 orthologous groups present.

- Cas3, CRISPR-Cas type I system-associated endonuclease/helicase Cas3 (COG1203): SSO_RS06215 (WP_009990027.1, 461 aa), SSO_RS06860 (WP_010923377.1, 572 aa), SSO_RS07045 (WP_048054227.1, 501 aa), SSO_RS09745 (WP_009991629.1, 501 aa)
- Cmr4, CRISPR-Cas system type III CMR-effector complex subunit Cmr4, RAMP superfamily Cas7 group (COG1336): SSO_RS07375 (WP_009990106.1, 269 aa), SSO_RS08325 (WP_010923683.1, 295 aa), SSO_RS09685 (WP_048054248.1, 305 aa)
- Csm3, CRISPR-Cas system type III CSM-effector complex subunit Csm3, RAMP superfamily Cas7 group (COG1337): SSO_RS06975 (WP_173645065.1, 245 aa), SSO_RS06980 (WP_048054225.1, 278 aa), SSO_RS06985 (WP_010923393.1, 275 aa), SSO_RS07000 (WP_010923396.1, 206 aa), SSO_RS07010 (WP_010923398.1, 252 aa)
- Cas2, CRISPR/Cas system-associated endoribonuclease Cas2 (COG1343): SSO_RS06870 (WP_009988403.1, 101 aa), SSO_RS07085 (WP_009990820.1, 88 aa)
- Cas10, CRISPR/Cas system-associated protein Cas10, large subunit of type III CRISPR-Cas systems, contains HD superfamily nuclease domain (COG1353): SSO_RS08340 (WP_241032799.1, 867 aa), SSO_RS09705 (WP_009992992.1, 1045 aa), SSO_RS17465 (WP_241032807.1, 277 aa)
- Cmr1, CRISPR-Cas system type III CMR-effector complex subunit Cmr1, RAMP superfamily Cas7 group (COG1367): SSO_RS09695 (WP_009992994.1, 467 aa)
- Cas4, CRISPR/Cas system-associated exonuclease Cas4, RecB family (COG1468): SSO_RS00010 (WP_009989652.1, 202 aa), SSO_RS06815 (WP_009990075.1, 185 aa), SSO_RS07080 (WP_009990819.1, 175 aa)
- Csx1, CRISPR/Cas system-associated protein Csx1, contains CARF domain (COG1517): SSO_RS06800 (WP_009991619.1, 377 aa), SSO_RS08280 (WP_010923674.1, 145 aa), SSO_RS08635 (WP_010923588.1, 241 aa), SSO_RS08640 (WP_009992507.1, 168 aa)
- Cas1, CRISPR-Cas system-associated integrase Cas1 (COG1518): SSO_RS06875 (WP_009988404.1, 300 aa), SSO_RS07090 (WP_010923412.1, 307 aa)
- Cmr6, CRISPR/Cas system CMR subunit Cmr6, Cas7 group, RAMP superfamily (COG1604): SSO_RS07360 (WP_009990111.1, 242 aa), SSO_RS09700 (WP_009992993.1, 284 aa)
- Cas5, CRISPR/Cas system-associated protein Cas5, RAMP superfamily (COG1688): SSO_RS06850 (WP_009988394.1, 263 aa), SSO_RS07050 (WP_010923406.1, 240 aa), SSO_RS09740 (WP_009991627.1, 240 aa)
- Cmr3, CRISPR-Cas system type III CMR-effector complex subunit Cmr3, RAMP superfamily Cas5 group (COG1769): SSO_RS09710 (WP_009992988.1, 313 aa)
- Cas7, CRISPR-Cas system type I effector complex subunit Cas7,  RAMP superfamily (COG1857): SSO_RS06845 (WP_009988393.1, 311 aa), SSO_RS07055 (WP_010923407.1, 321 aa), SSO_RS09735 (WP_009991625.1, 321 aa), SSO_RS09765 (WP_009992201.1, 108 aa)
- Cas3, CRISPR/Cas system-associated endonuclease Cas3-HD (COG2254): SSO_RS06210 (WP_009990026.1, 163 aa), SSO_RS06865 (WP_009988400.1, 214 aa), SSO_RS07040 (WP_010923404.1, 244 aa), SSO_RS09750 (WP_010923717.1, 239 aa)
- Csa3, CRISPR-associated protein Csa3, CARF domain (COG3415): SSO_RS05910 (WP_010923242.1, 327 aa), SSO_RS07070 (WP_010923410.1, 237 aa), SSO_RS08220 (WP_010923671.1, 298 aa), SSO_RS16455 (WP_010923639.1, 337 aa), SSO_RS17445 (WP_241032810.1, 49 aa)
- Csm6, CRISPR-Cas system-associated protein Csm6, contains CARF domain (COG4006): SSO_RS06820 (WP_009990074.1, 321 aa)
- Cas4, CRISPR/Cas system-associated exonuclease Cas4, RecB family (COG4343): SSO_RS06810 (WP_009990076.1, 284 aa), SSO_RS07095 (WP_010923413.1, 282 aa)
- Cas6a, CRISPR/Cas system endoribonuclease Cas6, RAMP superfamily (COG5551): SSO_RS06760 (WP_009992588.1, 233 aa), SSO_RS06880 (WP_009988407.1, 261 aa), SSO_RS07030 (WP_010923402.1, 287 aa), SSO_RS09760 (WP_009992200.1, 289 aa)
- Csx10gr5, CRISPR-Cas system type II-D effector complex subunit Csx10, RAMP superfamily Cas5 group (COG5950): SSO_RS07005 (WP_010923397.1, 304 aa)
Not found in this genome: Csm5 (COG1332), Csm2 (COG1421), Csm4 (COG1567), Cas6 (COG1583), Cmr5 (COG3337), Cas9 (COG3513), Cas7 (COG3649), Cas10d (COG5930), Cas12a (COG5931), Cas3f (COG5932), Cas5f (COG5933), Cas6e (COG5934), Cas6f (COG5935), Cas7f (COG5936), Cas8a4 (COG5937), Cas8b1 (COG5938), Cas8b2 (COG5939), Cas8b3 (COG5940), Cas8c (COG5941), Cas8e (COG5942), Cas8f (COG5943), Cas8g1 (COG5944), Csb1gr7 (COG5945), Csb5gr5 (COG5946), Csc1gr5 (COG5947), Csc2gr7 (COG5948), Cse2gr11 (COG5949)
